AGORA2 Fructobacillus durionis DSM 19113: genome-scale metabolic model of Fructobacillus durionis DSM 19113 (version 2.01)
AGORA2 reconstructs the metabolism of human-associated microbes: drafts from KBase/ModelSEED refined with the DEMETER pipeline (Heinken et al. 2023, PMID 36658342).

The model has 749 reactions, 730 metabolites and 369 genes. Metabolites by compartment: cytosol 633, extracellular space 97.

Subsystems (reactions, genes):
- Glycerophospholipid metabolism: 106, 11
- Exchange/demand reaction: 105, 110
- Transport, extracellular: 101, 52
- Fatty acid synthesis: 76, 4
- Cell wall biosynthesis: 56, 17
- Nucleotide interconversion: 45, 22
- Pyrimidine synthesis: 23, 15
- Peptide metabolism: 18, 2
- Glycolysis/gluconeogenesis: 16, 15
- Pyruvate metabolism: 13, 13
- Ubiquinone and other terpenoid-quinone biosynthesis: 12, 0
- Pentose phosphate pathway: 12, 12
- Folate metabolism: 10, 5
- Arginine and proline metabolism: 9, 10
- Tryptophan metabolism: 9, 6
- NAD metabolism: 9, 4
- CoA synthesis: 8, 6
- Starch and sucrose metabolism: 8, 1
- Valine, leucine, and isoleucine metabolism: 7, 2
- Aminosugar metabolism: 7, 5
- Vitamin B12 metabolism: 6, 0
- Alanine and aspartate metabolism: 6, 9
- Phenylalanine metabolism: 5, 6
- Citric acid cycle: 5, 4
- Vitamin B2 metabolism: 5, 4
- Squalene and cholesterol synthesis: 5, 5
- Nucleotide salvage pathway: 4, 4
- Methionine and cysteine metabolism: 4, 3
- Glycine, serine, alanine, and threonine metabolism: 4, 4
- Pyrimidine catabolism: 4, 3
- Lysine metabolism: 4, 3
- Cholesterol metabolism: 4, 2
- Fructose and mannose metabolism: 4, 4
- Thiamine metabolism: 4, 4
- Inositol phosphate metabolism: 3, 1
- Fatty acid oxidation: 2, 4
- Purine catabolism: 2, 3
- Purine synthesis: 2, 1
- Glutathione metabolism: 2, 2
- Reactions with no subsystem: 2, 5
- Vitamin B6 metabolism: 2, 1
- Galactose metabolism: 2, 2
- Glutamate metabolism: 2, 2
- Terpenoid backbone biosynthesis: 2, 0
- Propanoate metabolism: 2, 2
- Pentose and glucuronate interconversions: 1, 1
- Butanoate metabolism: 1, 1
- Biotin metabolism: 1, 3
- Urea cycle: 1, 0
- tRNA Charging: 1, 1
- Miscellaneous: 1, 0
- Oxidative phosphorylation: 1, 1
- Plant polysaccharide degradation: 1, 1
- ROS detoxification: 1, 1
- Others: 1, 1
- Sulfur metabolism: 1, 2
- Tyrosine metabolism: 1, 5